Organism: Kordiimonas pumila N18, genome GCF_015240255.1 (Alphaproteobacteria); 6 of 11 orthologous groups of one pathway present.

- Gdh, Glucose 1-dehydrogenase (COG1063; EC 1.1.1.47): ICL80_RS12600 (WP_194212791.1, 343 aa)
  (1) D-glucose + NADP(+) = D-glucono-1,5-lactone + NADPH + H(+). (2) D-glucose + NAD(+) = D-glucono-1,5-lactone + NADH + H(+)
- Gld, Glucose 1-dehydrogenase (COG2303; EC 1.1.5.9): ICL80_RS07380 (WP_194215449.1, 536 aa)
  a quinone + D-glucose = D-glucono-1,5-lactone + a quinol
- Gad, Gluconate dehydratase (COG4948; EC 4.2.1.39): ICL80_RS01505 (WP_194214375.1, 390 aa), ICL80_RS02865 (WP_194214625.1, 326 aa), ICL80_RS05505 (WP_194215095.1, 325 aa), ICL80_RS07175 (WP_228073847.1, 386 aa), ICL80_RS12585 (WP_194212786.1, 333 aa), ICL80_RS17485 (WP_194214006.1, 325 aa)
  D-gluconate = 2-dehydro-3-deoxy-D-gluconate + H2O
- CutA, Glyceraldehyde dehydrogenase large chain (COG1529; EC 1.2.99.8): ICL80_RS08455 (WP_194215658.1, 739 aa), ICL80_RS14375 (WP_194213431.1, 747 aa)
  D-glyceraldehyde + A + H2O = (R)-glycerate + AH2 + H(+)
- CutC, Glyceraldehyde dehydrogenase small chain (COG2080; EC 1.2.99.8): ICL80_RS08450 (WP_194215657.1, 152 aa), ICL80_RS14380 (WP_194213432.1, 151 aa)
  D-glyceraldehyde + A + H2O = (R)-glycerate + AH2 + H(+)
- GarK, Glycerate 2-kinase (COG1929; EC 2.7.1.165): ICL80_RS14655 (WP_228073582.1, 400 aa)
  (R)-glycerate + ATP = (2R)-2-phosphoglycerate + ADP + H(+)
Not found in this genome: Gnl (COG3386), GntK (COG3265), GntF (COG1070), CutB (COG1319), GckA (COG2379)

Pathway or system: Non-phosphorylated Entner-Doudoroff pathway.
